Organism: Lotus japonicus
Source: MapMan bin assignment (PLAZA 5.0)

Genes assigned to this bin (1):
- LjContig00222g0006058

MapMan bin: RNA biosynthesis > RNA polymerase II-dependent transcription > transcription elongation > PAF1C transcription initiation and elongation complex > component CDC73/PHP
Identifier: 15.3.5.1.5
Parent bin: RNA biosynthesis > RNA polymerase II-dependent transcription > transcription elongation > PAF1C transcription initiation and elongation complex
